A KEGG organism pathway
Organism: Psychrobacter urativorans (Prokaryotes > Bacteria > other Gammaproteobacteria > Psychrobacter)
Genes are placed on KEGG's reference pathway by orthology. The organism may not use every step.

## Reaction sequence 1
(1) L-Aspartate => 4-Phospho-L-aspartate. ATP + L-Aspartate <=> ADP + 4-Phospho-L-aspartate (R00480, EC 2.7.2.4). Catalysed by aspartate kinase: AOC03_11005.
(2) 4-Phospho-L-aspartate => L-Aspartate 4-semialdehyde. L-Aspartate 4-semialdehyde + Orthophosphate + NADP+ <=> 4-Phospho-L-aspartate + NADPH + H+ (R02291, EC 1.2.1.11). Catalysed by aspartate-semialdehyde dehydrogenase: AOC03_10700.
(3) L-Aspartate 4-semialdehyde => (2S,4S)-4-Hydroxy-2,3,4,5-tetrahydrodipicolinate. L-Aspartate 4-semialdehyde + Pyruvate <=> (2S,4S)-4-Hydroxy-2,3,4,5-tetrahydrodipicolinate + H2O (R10147, EC 4.3.3.7). Catalysed by 4-hydroxy-tetrahydrodipicolinate synthase: AOC03_00865, AOC03_07210.
(4) (2S,4S)-4-Hydroxy-2,3,4,5-tetrahydrodipicolinate => 2,3,4,5-Tetrahydrodipicolinate. 2,3,4,5-Tetrahydrodipicolinate + NAD+ + H2O <=> (2S,4S)-4-Hydroxy-2,3,4,5-tetrahydrodipicolinate + NADH + H+ (R04198, EC 1.17.1.8). Catalysed by 4-hydroxy-tetrahydrodipicolinate reductase: AOC03_06585. Alternatively: 2,3,4,5-Tetrahydrodipicolinate + NADP+ + H2O <=> (2S,4S)-4-Hydroxy-2,3,4,5-tetrahydrodipicolinate + NADPH + H+ (R04199, EC 1.17.1.8). Catalysed by 4-hydroxy-tetrahydrodipicolinate reductase: AOC03_06585.
(5) 2,3,4,5-Tetrahydrodipicolinate => N-Succinyl-2-L-amino-6-oxoheptanedioate. Succinyl-CoA + 2,3,4,5-Tetrahydrodipicolinate + H2O <=> CoA + N-Succinyl-2-L-amino-6-oxoheptanedioate (R04365, EC 2.3.1.117). Catalysed by 2,3,4,5-tetrahydropyridine-2,6-dicarboxylate N-succinyltransferase: dapD (AOC03_10200).
(6) N-Succinyl-2-L-amino-6-oxoheptanedioate <=> N-Succinyl-LL-2,6-diaminoheptanedioate. N-Succinyl-LL-2,6-diaminoheptanedioate + 2-Oxoglutarate <=> N-Succinyl-2-L-amino-6-oxoheptanedioate + L-Glutamate (R04475, EC 2.6.1.17). Catalysed by acetylornithine/N-succinyldiaminopimelate aminotransferase: AOC03_01805; N-succinyldiaminopimelate aminotransferase: AOC03_08650.
(7) N-Succinyl-LL-2,6-diaminoheptanedioate => LL-2,6-Diaminoheptanedioate. N-Succinyl-LL-2,6-diaminoheptanedioate + H2O <=> Succinate + LL-2,6-Diaminoheptanedioate (R02734, EC 3.5.1.18). Catalysed by succinyl-diaminopimelate desuccinylase: AOC03_03505.
(8) LL-2,6-Diaminoheptanedioate <=> meso-2,6-Diaminoheptanedioate (R02735, EC 5.1.1.7). Catalysed by diaminopimelate epimerase: AOC03_07545.
(9) meso-2,6-Diaminoheptanedioate => L-Lysine. meso-2,6-Diaminoheptanedioate <=> L-Lysine + CO2 (R00451, EC 4.1.1.20). Catalysed by diaminopimelate decarboxylase: AOC03_07535.

## Further reactions
* L-2-Amino-6-oxoheptanedioate <=> meso-2,6-Diaminoheptanedioate. meso-2,6-Diaminoheptanedioate + NADP+ + H2O <=> L-2-Amino-6-oxoheptanedioate + Ammonia + NADPH + H+ (R02755, EC 1.4.1.16). Catalysed by diaminopimelate dehydrogenase: AOC03_01195.
* meso-2,6-Diaminoheptanedioate => UDP-N-acetylmuramoyl-L-alanyl-gamma-D-glutamyl-meso-2,6-diaminopimelate. ATP + UDP-N-acetylmuramoyl-L-alanyl-D-glutamate + meso-2,6-Diaminoheptanedioate <=> ADP + Orthophosphate + UDP-N-acetylmuramoyl-L-alanyl-gamma-D-glutamyl-meso-2,6-diaminopimelate (R02788, EC 6.3.2.13). Catalysed by UDP-N-acetylmuramoyl-L-alanyl-D-glutamate--2,6-diaminopimelate ligase: AOC03_05845.
* UDP-N-acetylmuramoyl-L-alanyl-gamma-D-glutamyl-meso-2,6-diaminopimelate => UDP-N-acetylmuramoyl-L-alanyl-D-glutamyl-6-carboxy-L-lysyl-D-alanyl-D-alanine. ATP + UDP-N-acetylmuramoyl-L-alanyl-gamma-D-glutamyl-meso-2,6-diaminopimelate + D-Alanyl-D-alanine <=> ADP + Orthophosphate + UDP-N-acetylmuramoyl-L-alanyl-D-glutamyl-6-carboxy-L-lysyl-D-alanyl-D-alanine (R04617, EC 6.3.2.10). Catalysed by UDP-N-acetylmuramoyl-tripeptide--D-alanyl-D-alanine ligase: AOC03_05840.
* L-Homoserine <=> L-Aspartate 4-semialdehyde. L-Homoserine + NAD+ <=> L-Aspartate 4-semialdehyde + NADH + H+ (R01773, EC 1.1.1.3). Catalysed by homoserine dehydrogenase: AOC03_07865.
* L-Homoserine <=> L-Aspartate 4-semialdehyde. L-Homoserine + NADP+ <=> L-Aspartate 4-semialdehyde + NADPH + H+ (R01775, EC 1.1.1.3). Catalysed by homoserine dehydrogenase: AOC03_07865.

Name of this pathway: Lysine biosynthesis - Psychrobacter urativorans
KEGG pathway pur00300
Class: Metabolism > Amino acid metabolism

## Modules complete in this genome
* Lysine biosynthesis, DAP dehydrogenase pathway, aspartate => lysine (M00526)
* Lysine biosynthesis, succinyl-DAP pathway, aspartate => lysine (M00016)
